# Cell cycle organisation > organelle division > plastid division > ARC5-recruitment factor (PDV)

Organism: Citrus clementina
Source: MapMan bin assignment (PLAZA 5.0)

Genes assigned to this bin (2):
- LOC18032057 (plastid division protein PDV1)
- LOC18035675 (plastid division protein PDV2)

Identifier: 13.6.1.4
Parent bin: Cell cycle organisation > organelle division > plastid division
